# Pantothenate and CoA biosynthesis - Christiangramia flava
KEGG pathway gfl00770
Organism: Christiangramia flava (Prokaryotes > Bacteria > Bacteroidota > Christiangramia)
Projected from a reference pathway through KEGG orthologs, so not all of it need apply to this organism.
Class: Metabolism > Metabolism of cofactors and vitamins

[Pantothenate biosynthesis, valine/L-aspartate => pantothenate (module M00119, complete in this genome)]
Step 1: L-Valine <=> 3-Methyl-2-oxobutanoic acid. L-Valine + 2-Oxoglutarate <=> 3-Methyl-2-oxobutanoic acid + L-Glutamate (R01214, EC 2.6.1.42). Catalysed by branched-chain amino acid aminotransferase: GRFL_2327, GRFL_3123.
Step 2: 3-Methyl-2-oxobutanoic acid => 2-Dehydropantoate. 5,10-Methylenetetrahydrofolate + 3-Methyl-2-oxobutanoic acid + H2O <=> Tetrahydrofolate + 2-Dehydropantoate (R01226, EC 2.1.2.11). Catalysed by 3-methyl-2-oxobutanoate hydroxymethyltransferase: GRFL_0154.
Step 3: 2-Dehydropantoate <=> (R)-Pantoate. (R)-Pantoate + NADP+ <=> 2-Dehydropantoate + NADPH + H+ (R02472, EC 1.1.1.169). Catalysed by 2-dehydropantoate 2-reductase: GRFL_0393, GRFL_1132.
Step 4: New starting compound: L-Aspartate => beta-Alanine. L-Aspartate <=> beta-Alanine + CO2 (R00489, EC 4.1.1.11). Catalysed by aspartate 1-decarboxylase: GRFL_1703.
Step 5: (R)-Pantoate + beta-Alanine => Pantothenate. ATP + (R)-Pantoate + beta-Alanine <=> AMP + Diphosphate + Pantothenate (R02473, EC 6.3.2.1). Catalysed by pantoate--beta-alanine ligase: GRFL_1704.

[Coenzyme A biosynthesis, pantothenate => CoA (module M00120, complete in this genome)]
Step 1: Pantothenate => D-4'-Phosphopantothenate. ATP + Pantothenate <=> ADP + D-4'-Phosphopantothenate (R03018, EC 2.7.1.33). Catalysed by type III pantothenate kinase: GRFL_1016.
Step 2: D-4'-Phosphopantothenate => (R)-4'-Phosphopantothenoyl-L-cysteine. CTP + D-4'-Phosphopantothenate + L-Cysteine <=> CMP + Diphosphate + (R)-4'-Phosphopantothenoyl-L-cysteine (R04231, EC 6.3.2.5). Catalysed by phosphopantothenoylcysteine decarboxylase / phosphopantothenate---cysteine ligase: GRFL_0422.
Step 3: (R)-4'-Phosphopantothenoyl-L-cysteine => Pantetheine 4'-phosphate. (R)-4'-Phosphopantothenoyl-L-cysteine <=> Pantetheine 4'-phosphate + CO2 (R03269, EC 4.1.1.36). Catalysed by phosphopantothenoylcysteine decarboxylase / phosphopantothenate---cysteine ligase: GRFL_0422.
Step 4: Pantetheine 4'-phosphate <=> Dephospho-CoA. ATP + Pantetheine 4'-phosphate <=> Diphosphate + Dephospho-CoA (R03035, EC 2.7.7.3). Catalysed by pantetheine-phosphate adenylyltransferase: GRFL_0652.
Step 5: Dephospho-CoA => CoA. ATP + Dephospho-CoA <=> ADP + CoA (R00130, EC 2.7.1.24). Catalysed by dephospho-CoA kinase: GRFL_0416.

[Further reactions]
3-Aminopropanal => beta-Alanine. 3-Aminopropanal + NAD+ + H2O <=> beta-Alanine + NADH + H+ (R00904, EC 1.2.1.3). Catalysed by aldehyde dehydrogenase (NAD+): GRFL_2189.
CoA + Apo-[acyl-carrier protein] => Acyl-carrier protein + Adenosine 3',5'-bisphosphate. CoA + Apo-[acyl-carrier protein] <=> Adenosine 3',5'-bisphosphate + Acyl-carrier protein (R01625, EC 2.7.8.-). Catalysed by 4'-phosphopantetheinyl transferase: GRFL_1161.
Acyl-carrier protein => Pantetheine 4'-phosphate + Apo-[acyl-carrier protein]. Acyl-carrier protein + H2O <=> Pantetheine 4'-phosphate + Apo-[acyl-carrier protein] (R01623, EC 3.1.4.14). Catalysed by acyl carrier protein phosphodiesterase: GRFL_0121.
Pyruvate => (S)-2-Acetolactate. (S)-2-Acetolactate + CO2 <=> 2 Pyruvate (R00226, EC 2.2.1.6). Catalysed by acetolactate synthase I/II/III large subunit: GRFL_0175; acetolactate synthase I/III small subunit: GRFL_0174.
(S)-2-Acetolactate => (R)-2,3-Dihydroxy-3-methylbutanoate. (R)-2,3-Dihydroxy-3-methylbutanoate + NADP+ <=> (S)-2-Acetolactate + NADPH + H+ (R04439, EC 1.1.1.86). Catalysed by ketol-acid reductoisomerase: GRFL_0173.
(R)-2,3-Dihydroxy-3-methylbutanoate => 3-Methyl-2-oxobutanoic acid. (R)-2,3-Dihydroxy-3-methylbutanoate <=> 3-Methyl-2-oxobutanoic acid + H2O (R04441, EC 4.2.1.9). Catalysed by dihydroxy-acid dehydratase: GRFL_0176.
Pantetheine => Pantetheine 4'-phosphate. ATP + Pantetheine <=> ADP + Pantetheine 4'-phosphate (R02971, EC 2.7.1.33). Catalysed by type III pantothenate kinase: GRFL_1016.
N-((R)-Pantothenoyl)-L-cysteine => (R)-4'-Phosphopantothenoyl-L-cysteine. ATP + N-((R)-Pantothenoyl)-L-cysteine <=> ADP + (R)-4'-Phosphopantothenoyl-L-cysteine (R04391, EC 2.7.1.33). Catalysed by type III pantothenate kinase: GRFL_1016.

[Modules complete in this genome]
Valine/isoleucine biosynthesis, pyruvate => valine / 2-oxobutanoate => isoleucine (M00019)
Pantothenate biosynthesis, valine/L-aspartate => pantothenate (M00119)
Coenzyme A biosynthesis, pantothenate => CoA (M00120)
